A KEGG organism pathway
Organism: Alienimonas californiensis (Prokaryotes > Bacteria > Planctomycetota > Alienimonas)
Genes are placed on KEGG's reference pathway by orthology. The organism may not use every step.

Reaction sequence 1
Step 1: Pyruvate + Thiamin diphosphate => 2-(alpha-Hydroxyethyl)thiamine diphosphate. Pyruvate + Thiamin diphosphate <=> 2-(alpha-Hydroxyethyl)thiamine diphosphate + CO2 (R00014, EC 1.2.4.1). Catalysed by pyruvate dehydrogenase E1 component: aceE (CA12_20210).
Step 2: 2-(alpha-Hydroxyethyl)thiamine diphosphate + Enzyme N6-(lipoyl)lysine <=> [Dihydrolipoyllysine-residue acetyltransferase] S-acetyldihydrolipoyllysine + Thiamin diphosphate (R03270, EC 1.2.4.1). Catalysed by pyruvate dehydrogenase E1 component: aceE.
Step 3: [Dihydrolipoyllysine-residue acetyltransferase] S-acetyldihydrolipoyllysine => Acetyl-CoA + Enzyme N6-(dihydrolipoyl)lysine. Acetyl-CoA + Enzyme N6-(dihydrolipoyl)lysine <=> CoA + [Dihydrolipoyllysine-residue acetyltransferase] S-acetyldihydrolipoyllysine (R02569, EC 2.3.1.12). Catalysed by pyruvate dehydrogenase E2 component (dihydrolipoyllysine-residue acetyltransferase): aceF (CA12_20200).
* Alternative to steps 1-3: Pyruvate => Acetyl-CoA. Pyruvate + CoA + NAD+ <=> Acetyl-CoA + CO2 + NADH + H+ (R00209, EC 1.2.1.104). Catalysed by pyruvate dehydrogenase E1 component: aceE; dihydrolipoyl dehydrogenase: lpd3 (CA12_13070), lpdA (CA12_20170); pyruvate dehydrogenase E2 component (dihydrolipoyllysine-residue acetyltransferase): aceF.
Step 4: Enzyme N6-(dihydrolipoyl)lysine <=> Enzyme N6-(lipoyl)lysine. Enzyme N6-(dihydrolipoyl)lysine + NAD+ <=> Enzyme N6-(lipoyl)lysine + NADH + H+ (R07618, EC 1.8.1.4). Catalysed by dihydrolipoyl dehydrogenase: lpd3, lpdA.

Reaction sequence 2
Step 1: Octanoyl-[acp] => [Lipoyl-carrier protein E2]-N6-octanoyl-L-lysine. Octanoyl-[acp] + Lipoyl-carrier protein E2 <=> [Lipoyl-carrier protein E2]-N6-octanoyl-L-lysine + Acyl-carrier protein (R12427, EC 2.3.1.181). Catalysed by lipoyl(octanoyl) transferase: lipB (CA12_16980).
Step 2: [Lipoyl-carrier protein E2]-N6-octanoyl-L-lysine => Enzyme N6-(dihydrolipoyl)lysine. [Lipoyl-carrier protein E2]-N6-octanoyl-L-lysine + [Fe-S] cluster scaffold protein carrying a [4Fe-4S]2+ cluster + 2 S-Adenosyl-L-methionine + 2 Reduced [2Fe-2S] ferredoxin + 8 H+ <=> Enzyme N6-(dihydrolipoyl)lysine + [Fe-S] cluster scaffold protein + 2 Hydrogen sulfide + 4 Fe2+ + 2 L-Methionine + 2 5'-Deoxyadenosine + 2 Oxidized [2Fe-2S] ferredoxin (R12423, EC 2.8.1.8). Catalysed by lipoyl synthase: lipA (CA12_16970).
Step 3: From the substrate of step 1: Octanoyl-[acp] => [Glycine cleavage system H]-N6-octanoyl-L-lysine. Octanoyl-[acp] + Glycine cleavage system H <=> [Glycine cleavage system H]-N6-octanoyl-L-lysine + Acyl-carrier protein (R12428, EC 2.3.1.181). Catalysed by lipoyl(octanoyl) transferase: lipB; lipoyl(octanoyl) transferase: lipM (CA12_35070).
Step 4: [Glycine cleavage system H]-N6-octanoyl-L-lysine => Dihydrolipoylprotein. [Glycine cleavage system H]-N6-octanoyl-L-lysine + [Fe-S] cluster scaffold protein carrying a [4Fe-4S]2+ cluster + 2 S-Adenosyl-L-methionine + 2 Reduced [2Fe-2S] ferredoxin + 8 H+ <=> Dihydrolipoylprotein + [Fe-S] cluster scaffold protein + 2 Hydrogen sulfide + 4 Fe2+ + 2 L-Methionine + 2 5'-Deoxyadenosine + 2 Oxidized [2Fe-2S] ferredoxin (R12424, EC 2.8.1.8). Catalysed by lipoyl synthase: lipA.

Reaction sequence 3
Step 1: Glycine + Lipoylprotein <=> [Protein]-S8-aminomethyldihydrolipoyllysine + CO2 (R03425, EC 1.4.4.2). Catalysed by glycine cleavage system P protein (glycine dehydrogenase) subunit 1: gcvPA (CA12_35050); glycine cleavage system P protein (glycine dehydrogenase) subunit 2: gcvPB (CA12_35060).
Step 2: [Protein]-S8-aminomethyldihydrolipoyllysine + Tetrahydrofolate <=> Dihydrolipoylprotein + 5,10-Methylenetetrahydrofolate + Ammonia (R04125, EC 2.1.2.10). Catalysed by glycine cleavage system T protein (aminomethyltransferase): gcvT (CA12_39500).
Step 3: Dihydrolipoylprotein <=> Lipoylprotein. Dihydrolipoylprotein + NAD+ <=> Lipoylprotein + NADH + H+ (R03815, EC 1.8.1.4). Catalysed by dihydrolipoyl dehydrogenase: lpd3, lpdA.
Step 4: From the substrate of step 2: Glycine + Tetrahydrofolate => Ammonia + 5,10-Methylenetetrahydrofolate. Glycine + Tetrahydrofolate + NAD+ <=> 5,10-Methylenetetrahydrofolate + Ammonia + CO2 + NADH + H+ (R01221, EC 1.4.1.27). Catalysed by glycine cleavage system P protein (glycine dehydrogenase) subunit 1: gcvPA; glycine cleavage system P protein (glycine dehydrogenase) subunit 2: gcvPB; dihydrolipoyl dehydrogenase: lpd3, lpdA; glycine cleavage system T protein (aminomethyltransferase): gcvT; glycine cleavage system H protein: gcvH_1 (CA12_23400), gcvH_2 (CA12_35040).

Further reactions
* 2-Oxoglutarate + Thiamin diphosphate => 3-Carboxy-1-hydroxypropyl-ThPP. 2-Oxoglutarate + Thiamin diphosphate <=> 3-Carboxy-1-hydroxypropyl-ThPP + CO2 (R00621, EC 1.2.4.2). Catalysed by 2-oxoglutarate dehydrogenase E1 component: sucA (CA12_20480).
* 3-Carboxy-1-hydroxypropyl-ThPP + Enzyme N6-(lipoyl)lysine <=> [Dihydrolipoyllysine-residue succinyltransferase] S-succinyldihydrolipoyllysine + Thiamin diphosphate (R03316, EC 1.2.4.2). Catalysed by 2-oxoglutarate dehydrogenase E1 component: sucA.
* [Dihydrolipoyllysine-residue succinyltransferase] S-glutaryldihydrolipoyllysine => Enzyme N6-(dihydrolipoyl)lysine + Glutaryl-CoA. Glutaryl-CoA + Enzyme N6-(dihydrolipoyl)lysine <=> CoA + [Dihydrolipoyllysine-residue succinyltransferase] S-glutaryldihydrolipoyllysine (R02571, EC 2.3.1.61). Catalysed by 2-oxoglutarate dehydrogenase E2 component (dihydrolipoamide succinyltransferase): sucB (CA12_13510).
* [Dihydrolipoyllysine-residue succinyltransferase] S-succinyldihydrolipoyllysine => Succinyl-CoA + Enzyme N6-(dihydrolipoyl)lysine. Succinyl-CoA + Enzyme N6-(dihydrolipoyl)lysine <=> CoA + [Dihydrolipoyllysine-residue succinyltransferase] S-succinyldihydrolipoyllysine (R02570, EC 2.3.1.61). Catalysed by 2-oxoglutarate dehydrogenase E2 component (dihydrolipoamide succinyltransferase): sucB.
* (R)-Lipoate => Lipoyl-AMP. ATP + (R)-Lipoate <=> Diphosphate + Lipoyl-AMP (R07770, EC 6.3.1.20). Catalysed by lipoate---protein ligase: lplA (CA12_19420).
* Octanoic acid => [Lipoyl-carrier protein E2]-N6-octanoyl-L-lysine. ATP + Octanoic acid + Lipoyl-carrier protein E2 <=> [Lipoyl-carrier protein E2]-N6-octanoyl-L-lysine + AMP + Diphosphate (R12429, EC 6.3.1.20). Catalysed by lipoate---protein ligase: lplA.
* (R)-Lipoate => Lipoylprotein. ATP + (R)-Lipoate + Glycine cleavage system H <=> Lipoylprotein + AMP + Diphosphate (R12433, EC 6.3.1.20). Catalysed by lipoate---protein ligase: lplA.
* Dihydrolipoate => Dihydrolipoyl-AMP. ATP + Dihydrolipoate <=> Dihydrolipoyl-AMP + Diphosphate (R12434). Catalysed by lipoate---protein ligase: lplA.
* (R)-Lipoate => Enzyme N6-(lipoyl)lysine. ATP + (R)-Lipoate + Lipoyl-carrier protein E2 <=> Enzyme N6-(lipoyl)lysine + AMP + Diphosphate (R12449, EC 6.3.1.20). Catalysed by lipoate---protein ligase: lplA.

This pathway is Lipoic acid metabolism - Alienimonas californiensis.
KEGG pathway acaf00785
Class: Metabolism > Metabolism of cofactors and vitamins

Modules complete in this genome
* Glycine cleavage system (M00621)
* Pyruvate oxidation, pyruvate => acetyl-CoA (M00307)
* Lipoic acid biosynthesis, plants and bacteria, octanoyl-ACP => dihydrolipoyl-E2/H (M00881)
